Gluconeogenesis in Dyadobacter luticola

Class: Carbohydrate biosynthesis. Proteins placed by automatic annotation (unreviewed entries).

Member: glucose-6-phosphate isomerase (EC 5.3.1.9). Genes: pgi (FEN17_05885, A0A5R9L3I8)
  alpha-D-glucose 6-phosphate = beta-D-fructose 6-phosphate [RHEA:11816]
Member: triose-phosphate isomerase (EC 5.3.1.1). Genes: tpiA (FEN17_10875, A0A5R9KV94)
  D-glyceraldehyde 3-phosphate = dihydroxyacetone phosphate [RHEA:18585]
